Alanine, aspartate and glutamate metabolism - Candidatus Sulfurimonas marisnigri
KEGG pathway smas00250
Organism: Candidatus Sulfurimonas marisnigri (Prokaryotes > Bacteria > Campylobacterota > Sulfurimonas)
Genes are placed on KEGG's reference pathway by orthology. The organism may not use every step.
Class: Metabolism > Amino acid metabolism

[Reactions]
  L-Glutamate <=> Ammonia + 2-Oxoglutarate. L-Glutamate + NADP+ + H2O <=> 2-Oxoglutarate + Ammonia + NADPH + H+ (R00248, EC 1.4.1.13, 1.4.1.4). Catalysed by glutamate dehydrogenase (NADP+): gdhA (HUE87_09510); glutamate synthase (NADPH) large chain: gltB (HUE87_07055).
  L-Glutamine + 2-Oxoglutarate => L-Glutamate. 2 L-Glutamate + NADP+ <=> L-Glutamine + 2-Oxoglutarate + NADPH + H+ (R00114, EC 1.4.1.13). Catalysed by glutamate synthase (NADPH) large chain: gltB.
  L-Glutamate => L-Glutamine. ATP + L-Glutamate + Ammonia <=> ADP + Orthophosphate + L-Glutamine (R00253, EC 6.3.1.2). Catalysed by glutamine synthetase: glnA (HUE87_11155).
  L-Glutamine => Ammonia + L-Glutamate. L-Glutamine + H2O <=> L-Glutamate + Ammonia (R00256, EC 3.5.1.2, 6.3.5.5). Catalysed by glutaminase: HUE87_04320; carbamoyl-phosphate synthase large subunit: carB (HUE87_09160); carbamoyl-phosphate synthase small subunit: carA (HUE87_11605); phosphoribosylformylglycinamidine synthase subunit PurQ / glutaminase: purQ (HUE87_02285).
  L-Glutamine => Carbamoyl phosphate. 2 ATP + L-Glutamine + HCO3- + H2O <=> 2 ADP + Orthophosphate + L-Glutamate + Carbamoyl phosphate (R00575, EC 6.3.5.5). Catalysed by carbamoyl-phosphate synthase large subunit: carB; carbamoyl-phosphate synthase small subunit: carA.
  2-Oxoglutaramate => 2-Oxoglutarate. 2-Oxoglutaramate + H2O <=> 2-Oxoglutarate + Ammonia (R00269, EC 3.5.1.3). Catalysed by omega-amidase: HUE87_00085.
  L-Glutamine => D-Glucosamine 6-phosphate. L-Glutamine + D-Fructose 6-phosphate <=> L-Glutamate + D-Glucosamine 6-phosphate (R00768, EC 2.6.1.16). Catalysed by glutamine---fructose-6-phosphate transaminase (isomerizing): glmS (HUE87_09440).
  L-Glutamine => 5-Phosphoribosylamine. 5-Phosphoribosylamine + Diphosphate + L-Glutamate <=> L-Glutamine + 5-Phospho-alpha-D-ribose 1-diphosphate + H2O (R01072, EC 2.4.2.14). Catalysed by amidophosphoribosyltransferase: HUE87_11085.
  (S)-1-Pyrroline-5-carboxylate <=> L-Glutamate. (S)-1-Pyrroline-5-carboxylate + NAD+ + 2 H2O <=> L-Glutamate + NADH + H+ (R00707, EC 1.2.1.88). Catalysed by RHH-type transcriptional regulator, proline utilization regulon repressor / proline dehydrogenase / delta 1-pyrroline-5-carboxylate dehydrogenase: HUE87_05255.
  (S)-1-Pyrroline-5-carboxylate <=> L-Glutamate. (S)-1-Pyrroline-5-carboxylate + NADP+ + 2 H2O <=> L-Glutamate + NADPH + H+ (R00708, EC 1.2.1.88). Catalysed by RHH-type transcriptional regulator, proline utilization regulon repressor / proline dehydrogenase / delta 1-pyrroline-5-carboxylate dehydrogenase: HUE87_05255.
  Pyruvate => L-Alanine. L-Alanine + NAD+ + H2O <=> Pyruvate + Ammonia + NADH + H+ (R00396, EC 1.4.1.1). Catalysed by alanine dehydrogenase: ald (HUE87_08080).
  2-Oxosuccinamate => Oxaloacetate. 2-Oxosuccinamate + H2O <=> Oxaloacetate + Ammonia (R00348, EC 3.5.1.3). Catalysed by omega-amidase: HUE87_00085.
  L-Aspartate <=> Oxaloacetate. L-Aspartate + 2-Oxoglutarate <=> Oxaloacetate + L-Glutamate (R00355, EC 2.6.1.1). Catalysed by aspartate aminotransferase: HUE87_06865.
  L-Aspartate => Oxaloacetate. L-Aspartate + H2O + Oxygen <=> Oxaloacetate + Ammonia + Hydrogen peroxide (R00357, EC 1.4.3.16). Catalysed by L-aspartate oxidase: nadB (HUE87_01890).
  L-Asparagine => L-Aspartate. L-Asparagine + H2O <=> L-Aspartate + Ammonia (R00485, EC 3.5.1.1). Catalysed by L-asparaginase: HUE87_02960.
  L-Aspartate => Fumarate. L-Aspartate <=> Fumarate + Ammonia (R00490, EC 4.3.1.1). Catalysed by aspartate ammonia-lyase: aspA (HUE87_04820).
  L-Aspartate <=> L-Asparagine. ATP + L-Aspartate + L-Glutamine + H2O <=> AMP + Diphosphate + L-Asparagine + L-Glutamate (R00578, EC 6.3.5.4). Catalysed by asparagine synthase (glutamine-hydrolysing): asnB (HUE87_00765).
  L-Aspartate => N6-(1,2-Dicarboxyethyl)-AMP. GTP + IMP + L-Aspartate <=> GDP + Orthophosphate + N6-(1,2-Dicarboxyethyl)-AMP (R01135, EC 6.3.4.4). Catalysed by adenylosuccinate synthase: HUE87_11630.
  N6-(1,2-Dicarboxyethyl)-AMP => Fumarate. N6-(1,2-Dicarboxyethyl)-AMP <=> Fumarate + AMP (R01083, EC 4.3.2.2). Catalysed by adenylosuccinate lyase: HUE87_12515.
  L-Aspartate => N-Carbamoyl-L-aspartate. Carbamoyl phosphate + L-Aspartate <=> Orthophosphate + N-Carbamoyl-L-aspartate (R01397, EC 2.1.3.2). Catalysed by aspartate carbamoyltransferase catalytic subunit: HUE87_02140.
  L-Aspartate => N-(L-Arginino)succinate. ATP + L-Citrulline + L-Aspartate <=> AMP + Diphosphate + N-(L-Arginino)succinate (R01954, EC 6.3.4.5). Catalysed by argininosuccinate synthase: HUE87_08455.
  N-(L-Arginino)succinate => Fumarate. N-(L-Arginino)succinate <=> Fumarate + L-Arginine (R01086, EC 4.3.2.1). Catalysed by argininosuccinate lyase: argH (HUE87_05005).
